Organism: Lentilactobacillus otakiensis DSM 19908 = JCM 15040. Proteins placed by automatic annotation (unreviewed entries).

Sub-pathway: N(2)-acetyl-L-ornithine from L-glutamate
Step 1 of 4: amino-acid N-acetyltransferase (EC 2.3.1.1); glutamate N-acetyltransferase (EC 2.3.1.35). Genes: argJ (LOT_1149, S4NL43)
  L-glutamate + acetyl-CoA = N-acetyl-L-glutamate + CoA + H(+) [RHEA:24292]
  N(2)-acetyl-L-ornithine + L-glutamate = N-acetyl-L-glutamate + L-ornithine [RHEA:15349]
Step 2 of 4: acetylglutamate kinase (EC 2.7.2.8). Genes: argB (LOT_1150, S4NHI0)
  N-acetyl-L-glutamate + ATP = N-acetyl-L-glutamyl 5-phosphate + ADP [RHEA:14629]
Step 3 of 4: N-acetyl-gamma-glutamyl-phosphate reductase (EC 1.2.1.38). Genes: argC (LOT_1148, S4PPS4)
  N-acetyl-L-glutamate 5-semialdehyde + phosphate + NADP(+) = N-acetyl-L-glutamyl 5-phosphate + NADPH + H(+) [RHEA:21588]

Sub-pathway: carbamoyl phosphate from bicarbonate
Step 1 of 1: carbamoyl-phosphate synthase (glutamine-hydrolyzing) (EC 6.3.5.5). Genes: carA (LOT_0337, S4NAU9), carA (LOT_0664, S4NJP4)
  hydrogencarbonate + L-glutamine + 2 ATP + H2O = carbamoyl phosphate + L-glutamate + 2 ADP + phosphate + 2 H(+) [RHEA:18633]
  L-glutamine + H2O = L-glutamate + NH4(+) [RHEA:15889]
Step 1 of 1: carbamoyl-phosphate synthase (glutamine-hydrolyzing) (EC 6.3.5.5); carbamoyl-phosphate synthase (ammonia) (EC 6.3.4.16). Genes: carB (LOT_0663, S4PNY0)
  hydrogencarbonate + L-glutamine + 2 ATP + H2O = carbamoyl phosphate + L-glutamate + 2 ADP + phosphate + 2 H(+) [RHEA:18633]
  hydrogencarbonate + NH4(+) + 2 ATP = carbamoyl phosphate + 2 ADP + phosphate + 2 H(+) [RHEA:18029]

Sub-pathway: L-arginine from L-ornithine and carbamoyl phosphate
Step 2 of 3: argininosuccinate synthase (EC 6.3.4.5). Genes: argG (LOT_2015, S4NJI5)
  L-citrulline + L-aspartate + ATP = 2-(N(omega)-L-arginino)succinate + AMP + diphosphate + H(+) [RHEA:10932]
Step 3 of 3: argininosuccinate lyase (EC 4.3.2.1). Genes: argH (LOT_2016, S4NU35)
  2-(N(omega)-L-arginino)succinate = fumarate + L-arginine [RHEA:24020]

Not placed at a step:
Other members. Genes: argR (LOT_0280, S4NEV5), argR (LOT_0846, S4NQL1)

Pathway: L-arginine biosynthesis (amino-acid biosynthesis) in Lentilactobacillus otakiensis DSM 19908 = JCM 15040.
